Cell division > plastid division > thylakoid organisation > regulatory protein (THF1)
Lotus japonicus, MapMan bin assignment (MapMan store resource 543)

Identifier: 13.5.3.3
Parent bin: Cell division > plastid division > thylakoid organisation

Genes assigned to this bin (2):
- lotjagi3g1v0439400
- lotjagi3g1v0459700
